KBase model GCF_000014905.1: Reactions with no subsystem (part 1 of 2)
Organism: Candidatus Solibacter usitatus Ellin6076
246 reactions and 278 genes.

- 24 UDP-glucose + Palmitoyllipoteichoic acid (n=24), linked, unsubstituted <-> 24 UDP + Palmitoyllipoteichoic acid (n=24), linked, glucose substituted in the cytosol. palmitoyl-lipoteichoic acid synthesis (n=24), linked, glucose substituted (EC 2.4.1.52), encoded by ACID_RS43120.
- ATP + CoA + fa6 -> PPi + AMP + fa6coa in the cytosol. FACOAL160(ISO) (EC 6.2.1.3), encoded by ACID_RS18440 and ACID_RS06740 and ACID_RS25405 and ACID_RS06925 and ACID_RS05035 and ACID_RS38015 and ACID_RS02985 and ACID_RS37575 and ACID_RS29040.
- fa6coa + 1-isohexadecanoyl-sn-glycerol 3-phosphate -> CoA + H+ + 1,2-diisohexadecanoyl-sn-glycerol 3-phosphate in the cytosol. isohexadecanoyl-1-acylglycerol-3-phosphate O-acyltransferase (EC 2.3.1.51), encoded by ACID_RS27565 and ACID_RS28825 and ACID_RS27855.
- CTP + 1,2-diisohexadecanoyl-sn-glycerol 3-phosphate <-> PPi + H+ + CDP-1,2-diisohexadecanoylglycerol in the cytosol. isohexadecanoyl-phosphatidate cytidylyltransferase (EC 2.7.7.41), encoded by ACID_RS41645.
- L-Serine + CDP-1,2-diisohexadecanoylglycerol -> CMP + 2 H+ + Diisohexadecanoylphosphatidylserine in the cytosol. isohexadecanoyl-CDPdiacylglycerol-serine O-phosphatidyltransferase (EC 2.7.8.8), encoded by ACID_RS08760.
- 2 H+ + Diisohexadecanoylphosphatidylserine <-> CO2 + Diisohexadecanoylphosphatidylethanolamine in the cytosol. isohexadecanoyl-phosphatidylserine decarboxylase (EC 4.1.1.65), encoded by ACID_RS08755.
- Glycerol-3-phosphate + CDP-1,2-diisohexadecanoylglycerol <-> CMP + Diisohexadecanoylphosphatidylglycerophosphate in the cytosol. isohexadecanoyl-CDPdiacylglycerol:sn-glycerol-3-phosphate 3-phosphatidyltransferase (EC 2.7.8.5), encoded by ACID_RS19655 and ACID_RS34250 and ACID_RS32185.
- H2O + Diisohexadecanoylphosphatidylglycerophosphate -> Phosphate + H+ + Diisohexadecanoylphosphatidylglycerol in the cytosol. isohexadecanoyl-Phosphatidylglycerophosphate phosphohydrolase (EC 3.1.3.27), encoded by ACID_RS07965.
- 2 Diisohexadecanoylphosphatidylglycerol <-> Glycerol + Isohexadecanoylcardiolipin (B. subtilis) in the cytosol. isohexadecanoyl-cardiolipin synthase, encoded by ACID_RS01940 and ACID_RS20610.
- 2 Phosphatidylglycerol dioctadecanoyl <-> Glycerol + Stearoylcardiolipin (B. subtilis) in the cytosol. stearoyl-cardiolipin synthase, encoded by ACID_RS01940 and ACID_RS20610.
- 2 Diisoheptadecanoylphosphatidylglycerol <-> Glycerol + Isoheptadecanoylcardiolipin (B. subtilis) in the cytosol. isoheptadecanoyl-cardiolipin synthase, encoded by ACID_RS01940 and ACID_RS20610.
- 2 Dianteisoheptadecanoylphosphatidylglycerol <-> Glycerol + Anteisoheptadecanoylcardiolipin (B. subtilis) in the cytosol. anteisoheptadecanoyl-cardiolipin synthase, encoded by ACID_RS01940 and ACID_RS20610.
- 2 Phosphatidylglycerol ditetradecanoyl <-> Glycerol + Myristoylcardiolipin (B. subtilis) in the cytosol. myristoyl-cardiolipin synthase, encoded by ACID_RS01940 and ACID_RS20610.
- 2 Diisopentadecanoylphosphatidylglycerol <-> Glycerol + Isopentadecanoylcardiolipin (B. subtilis) in the cytosol. isopentadecanoyl-cardiolipin synthase, encoded by ACID_RS01940 and ACID_RS20610.
- 2 Phosphatidylglycerol dihexadecanoyl <-> Glycerol + Palmitoylcardiolipin (B. subtilis) in the cytosol. palmitoyl-cardiolipin synthase, encoded by ACID_RS01940 and ACID_RS20610.
- 2 Diisotetradecanoylphosphatidylglycerol <-> Glycerol + Isotetradecanoylcardiolipin (B. subtilis) in the cytosol. isotetradecanoyl-cardiolipin synthase, encoded by ACID_RS01940 and ACID_RS20610.
- 2 Dianteisopentadecanoylphosphatidylglycerol <-> Glycerol + Anteisopentadecanoylcardiolipin (B. subtilis) in the cytosol. anteisopentadecanoyl-cardiolipin synthase, encoded by ACID_RS01940 and ACID_RS20610.
- 35.5403 H2O + 40.1102 ATP + 0.00309647 NAD + 0.00309647 NADP + 0.00309647 CoA + 0.00309647 FAD + 0.00309647 Pyridoxal phosphate + 0.00309647 S-Adenosyl-L-methionine + 0.219088 L-Glutamate + 0.00309647 Heme + 0.00309647 Mn2+ + 0.50987 Glycine + 0.00309647 Zn2+ + 0.427934 L-Alanine + 0.135407 GTP + 0.285438 L-Lysine + 0.200831 L-Aspartate + 0.00309647 GSH + 0.00309647 Sulfate + 0.246697 L-Arginine + 0.0841036 CTP + 0.219088 L-Glutamine + 0.179456 L-Serine + 0.00309647 TPP + 0.00309647 Cu2+ + 0.127801 L-Methionine + 0.0908319 UTP + 0.00309647 Ca2+ + 0.0472019 L-Tryptophan + 0.154519 L-Phenylalanine + 0.120677 L-Tyrosine + 0.0761465 L-Cysteine + 0.00309647 Tetrahydrofolate + 0.00309647 Cl- + 0.375389 L-Leucine + 0.0122063 dATP + 0.00309647 Putrescine + 0.0792636 L-Histidine + 0.184355 L-Proline + 0.200831 L-Asparagine + 0.00309647 Co2+ + 0.352233 L-Valine + 0.211073 L-Threonine + 0.00309647 Calomide + 0.00309647 10-Formyltetrahydrofolate + 0.00309647 K+ + 0.00309647 Riboflavin + 0.0198312 dGTP + 0.00309647 Mg + 0.00309647 Spermidine + 0.241799 L-Isoleucine + 0.00309647 5-Methyltetrahydrofolate + 0.0198312 dCTP + 0.0122063 TTP + 0.00309647 Siroheme + 0.0250106 Bactoprenyl diphosphate + 0.00309647 Fe2+ + 0.00309647 fe3 + 0.00309647 ACP + 0.00309647 2-Demethylmenaquinone 8 + 0.0250106 core oligosaccharide lipid A + 0.00309647 Menaquinone 8 + 0.010648 phosphatidylethanolamine dioctadecanoyl + 0.010648 Phosphatidylglycerol dioctadecanoyl + 0.00309647 Ubiquinone-8 + 0.0250106 Peptidoglycan polymer (n subunits) + 0.010648 Diisoheptadecanoylphosphatidylethanolamine + 0.010648 Dianteisoheptadecanoylphosphatidylethanolamine + 0.010648 Diisoheptadecanoylphosphatidylglycerol + 0.010648 Dianteisoheptadecanoylphosphatidylglycerol + 0.010648 Stearoylcardiolipin (B. subtilis) + 0.010648 Isoheptadecanoylcardiolipin (B. subtilis) + 0.010648 Anteisoheptadecanoylcardiolipin (B. subtilis) + Protein biosynthesis + DNA replication + RNA transcription -> 40 ADP + 39.9969 Phosphate + 0.484593 PPi + 40 H+ + 0.00309647 Dimethylbenzimidazole + 0.00309647 Cobinamide + Biomass + 0.00309647 apo-ACP + 0.0250106 Peptidoglycan polymer (n-1 subunits) in the cytosol. GramNegativeBiomass auto biomass, no gene assigned.
- Undecaprenyl-diphospho-N-acetylmuramoyl--N-acetylglucosamine-L-ala-D-glu-meso-2-6-diaminopimeloyl-D-ala-D-ala + Peptidoglycan polymer (n-1 subunits) <-> Bactoprenyl diphosphate + Peptidoglycan polymer (n subunits) in the cytosol. Peptidoglycan subunit synthesis, encoded by ACID_RS12830 and ACID_RS10230.
- CoA + 2 H+ + 14-methyl-pentadecanoyl-ACP <-> fa6coa + ACP in the cytosol. 14-methyl-pentadecanoyl-ACP:[acyl-carrier-protein] transferase (EC 2.3.1.0), encoded by ACID_RS15745 and ACID_RS13275.
- CoA + Myristoyl-ACP <-> Myristoyl-CoA + ACP in the cytosol. [Acyl-carrier-protein] acetyltransferase, encoded by ACID_RS15745 and ACID_RS13275.
- H+ + Myristoyl-CoA + 1-tetradecanoyl-sn-glycerol 3-phosphate -> CoA + 1,2-ditetradecanoyl-sn-glycerol 3-phosphate in the cytosol. myristoyl-1-acylglycerol-3-phosphate O-acyltransferase (EC 2.3.1.51), encoded by ACID_RS27565 and ACID_RS28825 and ACID_RS27855.
- CoA + H+ + Octodecanoyl-ACP <-> strcoa + ACP in the cytosol. stearyl-ACP:[acyl-carrier-protein] transferase (EC 2.3.1.3), encoded by ACID_RS15745 and ACID_RS13275.
- H+ + strcoa + 1-octadecanoyl-sn-glycerol 3-phosphate -> CoA + 1,2-dioctadecanoyl-sn-glycerol 3-phosphate in the cytosol. stearoyl-1-acylglycerol-3-phosphate O-acyltransferase (EC 2.3.1.51), encoded by ACID_RS27565 and ACID_RS28825 and ACID_RS27855.
- CoA + 2 H+ + 13-methyl-tetra-decanoyl-ACP <-> fa3coa + ACP in the cytosol. 13-methyl-tetra-decanoyl-ACP:[acyl-carrier-protein] transferase (EC 2.3.1.0), encoded by ACID_RS15745 and ACID_RS13275.
- fa3coa + 1-isopentadecanoyl-sn-glycerol 3-phosphate -> CoA + H+ + 1,2-diisopentadecanoyl-sn-glycerol 3-phosphate in the cytosol. isopentadecanoyl-1-acylglycerol-3-phosphate O-acyltransferase (EC 2.3.1.51), encoded by ACID_RS27565 and ACID_RS28825 and ACID_RS27855.
- CTP + 1,2-diisopentadecanoyl-sn-glycerol 3-phosphate <-> PPi + H+ + CDP-1,2-diisopentadecanoylglycerol in the cytosol. isopentadecanoyl-phosphatidate cytidylyltransferase (EC 2.7.7.41), encoded by ACID_RS41645.
- Glycerol-3-phosphate + CDP-1,2-diisopentadecanoylglycerol <-> CMP + Diisopentadecanoylphosphatidylglycerophosphate in the cytosol. isopentadecanoyl-CDPdiacylglycerol:sn-glycerol-3-phosphate 3-phosphatidyltransferase (EC 2.7.8.5), encoded by ACID_RS19655 and ACID_RS34250 and ACID_RS32185.
- H2O + Diisopentadecanoylphosphatidylglycerophosphate -> Phosphate + H+ + Diisopentadecanoylphosphatidylglycerol in the cytosol. isopentadecanoyl-Phosphatidylglycerophosphate phosphohydrolase (EC 3.1.3.27), encoded by ACID_RS07965.
- L-Serine + CDP-1,2-diisopentadecanoylglycerol -> CMP + 2 H+ + Diisopentadecanoylphosphatidylserine in the cytosol. isopentadecanoyl-CDPdiacylglycerol-serine O-phosphatidyltransferase (EC 2.7.8.8), encoded by ACID_RS08760.
- 2 H+ + Diisopentadecanoylphosphatidylserine <-> CO2 + Diisopentadecanoylphosphatidylethanolamine in the cytosol. isopentadecanoyl-phosphatidylserine decarboxylase (EC 4.1.1.65), encoded by ACID_RS08755.
- 2-Methylbutyryl-CoA + ACP <-> CoA + H+ + 2-methylbutyryl-ACP in the cytosol. 2-methylbutanoyl-CoA:[acyl-carrier-protein] transferase (EC 2.3.1.0), encoded by ACID_RS15745 and ACID_RS13275.
- Malonyl-acyl-carrierprotein- + 2-methylbutyryl-ACP -> CO2 + ACP + 4-methyl-3-oxo-hexanoyl-ACP in the cytosol. 4-methyl-3-oxo-hexanoyl-ACP:malonyl-[acyl-carrier-protein] C-acyltransferase (decarboxylating) (EC 2.3.1.0), encoded by ACID_RS09775 and ACID_RS37730 and ACID_RS18135 and ACID_RS36000 and ACID_RS05915 and ACID_RS08530 and ACID_RS10075 and ACID_RS03760.
- Isobutyryl-CoA + ACP <-> CoA + H+ + isobutyryl-ACP in the cytosol. 2-methylpropionyl-CoA:[acyl-carrier-protein] transferase (EC 2.3.1.0), encoded by ACID_RS15745 and ACID_RS13275.
- Malonyl-acyl-carrierprotein- + isobutyryl-ACP -> CO2 + ACP + 4-methyl-3-oxo-pentanoyl-ACP in the cytosol. 2-methylpropionyl-ACP:malonyl-[acyl-carrier-protein] C-acyltransferase (decarboxylating) (EC 2.3.1.0), encoded by ACID_RS09775 and ACID_RS37730 and ACID_RS18135 and ACID_RS36000 and ACID_RS05915 and ACID_RS08530 and ACID_RS10075 and ACID_RS03760.
- CoA + 2 H+ + 14-methyl-hexa-decanoyl-ACP <-> fa12coa + ACP in the cytosol. 14-methyl-hexa-decanoyl-ACP:[acyl-carrier-protein] transferase (EC 2.3.1.0), encoded by ACID_RS15745 and ACID_RS13275.
- fa12coa + 1-anteisoheptadecanoyl-sn-glycerol 3-phosphate -> CoA + H+ + 1,2-dianteisoheptadecanoyl-sn-glycerol 3-phosphate in the cytosol. anteisoheptadecanoyl-1-acylglycerol-3-phosphate O-acyltransferase (EC 2.3.1.51), encoded by ACID_RS27565 and ACID_RS28825 and ACID_RS27855.
- CTP + 1,2-dianteisoheptadecanoyl-sn-glycerol 3-phosphate <-> PPi + H+ + CDP-1,2-dianteisoheptadecanoylglycerol in the cytosol. anteisoheptadecanoyl-phosphatidate cytidylyltransferase (EC 2.7.7.41), encoded by ACID_RS41645.
- L-Serine + CDP-1,2-dianteisoheptadecanoylglycerol -> CMP + 2 H+ + Dianteisoheptadecanoylphosphatidylserine in the cytosol. anteisoheptadecanoyl-CDPdiacylglycerol-serine O-phosphatidyltransferase (EC 2.7.8.8), encoded by ACID_RS08760.
- 2 H+ + Dianteisoheptadecanoylphosphatidylserine <-> CO2 + Dianteisoheptadecanoylphosphatidylethanolamine in the cytosol. anteisoheptadecanoyl-phosphatidylserine decarboxylase (EC 4.1.1.65), encoded by ACID_RS08755.
- Glycerol-3-phosphate + CDP-1,2-dianteisoheptadecanoylglycerol <-> CMP + Dianteisoheptadecanoylphosphatidylglycerophosphate in the cytosol. anteisoheptadecanoyl-CDPdiacylglycerol:sn-glycerol-3-phosphate 3-phosphatidyltransferase (EC 2.7.8.5), encoded by ACID_RS19655 and ACID_RS34250 and ACID_RS32185.
- H2O + Dianteisoheptadecanoylphosphatidylglycerophosphate -> Phosphate + H+ + Dianteisoheptadecanoylphosphatidylglycerol in the cytosol. anteisoheptadecanoyl-Phosphatidylglycerophosphate phosphohydrolase (EC 3.1.3.27), encoded by ACID_RS07965.
- Glycerol-3-phosphate + fa12coa -> CoA + 1-anteisoheptadecanoyl-sn-glycerol 3-phosphate in the cytosol. anteisoheptadecanoyl-glycerol-3-phosphate O-acyltransferase (EC 2.3.1.15), no gene assigned.
- CoA + 2 H+ + 12-methyl-tetra-decanoyl-ACP <-> fa4coa + ACP in the cytosol. 12-methyl-tetra-decanoyl-ACP:[acyl-carrier-protein] transferase (EC 2.3.1.0), encoded by ACID_RS15745 and ACID_RS13275.
- fa4coa + 1-anteisopentadecanoyl-sn-glycerol 3-phosphate -> CoA + H+ + 1,2-dianteisopentadecanoyl-sn-glycerol 3-phosphate in the cytosol. anteisopentadecanoyl-1-acylglycerol-3-phosphate O-acyltransferase (EC 2.3.1.51), encoded by ACID_RS27565 and ACID_RS28825 and ACID_RS27855.
- CTP + 1,2-dianteisopentadecanoyl-sn-glycerol 3-phosphate <-> PPi + H+ + CDP-1,2-dianteisopentadecanoylglycerol in the cytosol. anteisopentadecanoyl-phosphatidate cytidylyltransferase (EC 2.7.7.41), encoded by ACID_RS41645.
- L-Serine + CDP-1,2-dianteisopentadecanoylglycerol -> CMP + 2 H+ + Dianteisopentadecanoylphosphatidylserine in the cytosol. anteisopentadecanoyl-CDPdiacylglycerol-serine O-phosphatidyltransferase (EC 2.7.8.8), encoded by ACID_RS08760.
- 2 H+ + Dianteisopentadecanoylphosphatidylserine <-> CO2 + Dianteisopentadecanoylphosphatidylethanolamine in the cytosol. anteisopentadecanoyl-phosphatidylserine decarboxylase (EC 4.1.1.65), encoded by ACID_RS08755.
- Glycerol-3-phosphate + CDP-1,2-dianteisopentadecanoylglycerol <-> CMP + Dianteisopentadecanoylphosphatidylglycerophosphate in the cytosol. anteisopentadecanoyl-CDPdiacylglycerol:sn-glycerol-3-phosphate 3-phosphatidyltransferase (EC 2.7.8.5), encoded by ACID_RS19655 and ACID_RS34250 and ACID_RS32185.
- H2O + Dianteisopentadecanoylphosphatidylglycerophosphate -> Phosphate + H+ + Dianteisopentadecanoylphosphatidylglycerol in the cytosol. anteisopentadecanoyl-Phosphatidylglycerophosphate phosphohydrolase (EC 3.1.3.27), encoded by ACID_RS07965.
- CoA + 2 H+ + 12-methyl-tridecanoyl-ACP <-> fa1coa + ACP in the cytosol. 12-methyl-tridecanoyl-ACP:[acyl-carrier-protein] transferase (EC 2.3.1.0), encoded by ACID_RS15745 and ACID_RS13275.
- fa1coa + 1-isotetradecanoyl-sn-glycerol 3-phosphate -> CoA + H+ + 1,2-diisotetradecanoyl-sn-glycerol 3-phosphate in the cytosol. isotetradecanoyl-1-acylglycerol-3-phosphate O-acyltransferase (EC 2.3.1.51), encoded by ACID_RS27565 and ACID_RS28825 and ACID_RS27855.
- CTP + 1,2-diisotetradecanoyl-sn-glycerol 3-phosphate <-> PPi + H+ + CDP-1,2-diisotetradecanoylglycerol in the cytosol. isotetradecanoyl-phosphatidate cytidylyltransferase (EC 2.7.7.41), encoded by ACID_RS41645.
- L-Serine + CDP-1,2-diisotetradecanoylglycerol -> CMP + 2 H+ + Diisotetradecanoylphosphatidylserine in the cytosol. isotetradecanoyl-CDPdiacylglycerol-serine O-phosphatidyltransferase (EC 2.7.8.8), encoded by ACID_RS08760.
- 2 H+ + Diisotetradecanoylphosphatidylserine <-> CO2 + Diisotetradecanoylphosphatidylethanolamine in the cytosol. isotetradecanoyl-phosphatidylserine decarboxylase (EC 4.1.1.65), encoded by ACID_RS08755.
- Glycerol-3-phosphate + CDP-1,2-diisotetradecanoylglycerol <-> CMP + Diisotetradecanoylphosphatidylglycerophosphate in the cytosol. isotetradecanoyl-CDPdiacylglycerol:sn-glycerol-3-phosphate 3-phosphatidyltransferase (EC 2.7.8.5), encoded by ACID_RS19655 and ACID_RS34250 and ACID_RS32185.
- H2O + Diisotetradecanoylphosphatidylglycerophosphate -> Phosphate + H+ + Diisotetradecanoylphosphatidylglycerol in the cytosol. isotetradecanoyl-Phosphatidylglycerophosphate phosphohydrolase (EC 3.1.3.27), encoded by ACID_RS07965.
- CoA + 2 H+ + 15-methyl-hexa-decanoyl-ACP <-> fa11coa + ACP in the cytosol. 15-methyl-hexa-decanoyl-ACP:[acyl-carrier-protein] transferase (EC 2.3.1.0), encoded by ACID_RS15745 and ACID_RS13275.
- fa11coa + 1-isoheptadecanoyl-sn-glycerol 3-phosphate -> CoA + H+ + 1,2-diisoheptadecanoyl-sn-glycerol 3-phosphate in the cytosol. isoheptadecanoyl-1-acylglycerol-3-phosphate O-acyltransferase (EC 2.3.1.51), encoded by ACID_RS27565 and ACID_RS28825 and ACID_RS27855.
- CTP + 1,2-diisoheptadecanoyl-sn-glycerol 3-phosphate <-> PPi + H+ + CDP-1,2-diisoheptadecanoylglycerol in the cytosol. isoheptadecanoyl-phosphatidate cytidylyltransferase (EC 2.7.7.41), encoded by ACID_RS41645.
- L-Serine + CDP-1,2-diisoheptadecanoylglycerol -> CMP + 2 H+ + Diisoheptadecanoylphosphatidylserine in the cytosol. isoheptadecanoyl-CDPdiacylglycerol-serine O-phosphatidyltransferase (EC 2.7.8.8), encoded by ACID_RS08760.
- 2 H+ + Diisoheptadecanoylphosphatidylserine <-> CO2 + Diisoheptadecanoylphosphatidylethanolamine in the cytosol. isoheptadecanoyl-phosphatidylserine decarboxylase (EC 4.1.1.65), encoded by ACID_RS08755.
- Glycerol-3-phosphate + CDP-1,2-diisoheptadecanoylglycerol <-> CMP + Diisoheptadecanoylphosphatidylglycerophosphate in the cytosol. isoheptadecanoyl-CDPdiacylglycerol:sn-glycerol-3-phosphate 3-phosphatidyltransferase (EC 2.7.8.5), encoded by ACID_RS19655 and ACID_RS34250 and ACID_RS32185.
- H2O + Diisoheptadecanoylphosphatidylglycerophosphate -> Phosphate + H+ + Diisoheptadecanoylphosphatidylglycerol in the cytosol. isoheptadecanoyl-Phosphatidylglycerophosphate phosphohydrolase (EC 3.1.3.27), encoded by ACID_RS07965.
- Glycerol-3-phosphate + fa11coa -> CoA + 1-isoheptadecanoyl-sn-glycerol 3-phosphate in the cytosol. isoheptadecanoyl-glycerol-3-phosphate O-acyltransferase (EC 2.3.1.15), no gene assigned.
- Isovaleryl-CoA + ACP <-> CoA + H+ + isovaleryl-ACP in the cytosol. 3-methylbutanoyl-CoA:[acyl-carrier-protein] transferase (EC 2.3.1.0), encoded by ACID_RS15745 and ACID_RS13275.
- Malonyl-acyl-carrierprotein- + isovaleryl-ACP -> CO2 + ACP + 5-methyl-3-oxo-hexanoyl-ACP in the cytosol. 3-methylbutanoyl-ACP:malonyl-[acyl-carrier-protein] C-acyltransferase (decarboxylating) (EC 2.3.1.0), encoded by ACID_RS03760 and ACID_RS09775 and ACID_RS37730 and ACID_RS18135 and ACID_RS36000 and ACID_RS08530 and ACID_RS10075 and ACID_RS05915.
- NADPH + H+ + 5-methyl-3-oxo-hexanoyl-ACP <-> NADP + 5-methyl-3-hydroxy-hexanoyl-ACP in the cytosol. 5-methyl-3-oxo-hexanoyl-ACP:NADP+ oxidoreductase (EC 1.1.1.0), encoded by ACID_RS21720 and ACID_RS12480 and ACID_RS02750 and ACID_RS19850 and ACID_RS20140 and ACID_RS06920 and ACID_RS18545 and ACID_RS35355 and ACID_RS03795 and ACID_RS08870 and ACID_RS38695 and ACID_RS33620 and ACID_RS09105 and ACID_RS17380 and ACID_RS07035 and ACID_RS37735 and ACID_RS19875 and ACID_RS20230 and ACID_RS15395 and ACID_RS30990 and ACID_RS13785 and ACID_RS15355 and ACID_RS23185 and ACID_RS22850 and ACID_RS10105 and ACID_RS38160 and ACID_RS10540 and ACID_RS18685 and ACID_RS11935 and ACID_RS27975 and ACID_RS30210 and ACID_RS10095 and ACID_RS14670 and ACID_RS24290 and ACID_RS33585 and ACID_RS04995.
- 5-methyl-3-hydroxy-hexanoyl-ACP -> H2O + 5-methyl-trans-hex-2-enoyl-ACP in the cytosol. 5-methyl-3-hydroxy-hexanoyl-ACP hydro-lyase (EC 4.2.1.0), no gene assigned.
- NADH + H+ + 5-methyl-trans-hex-2-enoyl-ACP -> NAD + 5-methyl-hexanoyl-ACP in the cytosol. 5-methyl-trans-hex-2-enoyl-ACP:NAD+ oxidoreductase (A-specific) (EC 1.3.1.0), encoded by ACID_RS11020 and ACID_RS39890.
- Malonyl-acyl-carrierprotein- + 5-methyl-hexanoyl-ACP -> CO2 + ACP + 7-methyl-3-oxo-octanoyl-ACP in the cytosol. 5-methyl-hexanoyl-ACP:malonyl-[acyl-carrier-protein] C-acyltransferase (decarboxylating) (EC 2.3.1.0), encoded by ACID_RS09775 and ACID_RS37730 and ACID_RS18135 and ACID_RS36000 and ACID_RS05915 and ACID_RS08530 and ACID_RS10075 and ACID_RS03760.
- NADPH + H+ + 7-methyl-3-oxo-octanoyl-ACP <-> NADP + 7-methyl-3-hydroxy-octanoyl-ACP in the cytosol. 7-methyl-3-oxo-octanoyl-ACP:NADP+ oxidoreductase (EC 1.1.1.0), encoded by ACID_RS21720 and ACID_RS12480 and ACID_RS02750 and ACID_RS20140 and ACID_RS19850 and ACID_RS06920 and ACID_RS18545 and ACID_RS35355 and ACID_RS03795 and ACID_RS08870 and ACID_RS38695 and ACID_RS33620 and ACID_RS17380 and ACID_RS09105 and ACID_RS07035 and ACID_RS37735 and ACID_RS20230 and ACID_RS19875 and ACID_RS15395 and ACID_RS30990 and ACID_RS13785 and ACID_RS15355 and ACID_RS23185 and ACID_RS22850 and ACID_RS10105 and ACID_RS38160 and ACID_RS10540 and ACID_RS18685 and ACID_RS11935 and ACID_RS27975 and ACID_RS30210 and ACID_RS10095 and ACID_RS14670 and ACID_RS24290 and ACID_RS33585 and ACID_RS04995.
- 7-methyl-3-hydroxy-octanoyl-ACP -> H2O + 7-methyl-trans-oct-2-enoyl-ACP in the cytosol. 7-methyl-3-hydroxy-octanoyl-ACP hydro-lyase (EC 4.2.1.0), no gene assigned.
- NADH + H+ + 7-methyl-trans-oct-2-enoyl-ACP -> NAD + 7-methyl-octanoyl-ACP in the cytosol. 7-methyl-trans-oct-2-enoyl-ACP:NAD+ oxidoreductase (A-specific) (EC 1.3.1.0), encoded by ACID_RS11020 and ACID_RS39890.
- Malonyl-acyl-carrierprotein- + 7-methyl-octanoyl-ACP -> CO2 + ACP + 9-methyl-3-oxo-decanoyl-ACP in the cytosol. 7-methyl-octanoyl-ACP:malonyl-[acyl-carrier-protein] C-acyltransferase (decarboxylating) (EC 2.3.1.0), encoded by ACID_RS09775 and ACID_RS37730 and ACID_RS18135 and ACID_RS36000 and ACID_RS05915 and ACID_RS08530 and ACID_RS10075 and ACID_RS03760.
- NADPH + H+ + 9-methyl-3-oxo-decanoyl-ACP <-> NADP + 9-methyl-3-hydroxy-decanoyl-ACP in the cytosol. 9-methyl-3-oxo-decanoyl-ACP:NADP+ oxidoreductase (EC 1.1.1.0), encoded by ACID_RS20140 and ACID_RS12480 and ACID_RS19850 and ACID_RS21720 and ACID_RS02750 and ACID_RS06920 and ACID_RS18545 and ACID_RS35355 and ACID_RS03795 and ACID_RS08870 and ACID_RS38695 and ACID_RS33620 and ACID_RS09105 and ACID_RS17380 and ACID_RS07035 and ACID_RS37735 and ACID_RS19875 and ACID_RS15395 and ACID_RS20230 and ACID_RS30990 and ACID_RS13785 and ACID_RS15355 and ACID_RS23185 and ACID_RS22850 and ACID_RS10105 and ACID_RS38160 and ACID_RS10540 and ACID_RS18685 and ACID_RS11935 and ACID_RS27975 and ACID_RS30210 and ACID_RS10095 and ACID_RS14670 and ACID_RS24290 and ACID_RS33585 and ACID_RS04995.
- 9-methyl-3-hydroxy-decanoyl-ACP -> H2O + 9-methyl-trans-dec-2-enoyl-ACP in the cytosol. 9-methyl-3-hydroxy-decanoyl-ACP hydro-lyase (EC 4.2.1.0), no gene assigned.
- NADH + H+ + 9-methyl-trans-dec-2-enoyl-ACP -> NAD + 9-methyl-decanoyl-ACP in the cytosol. 9-methyl-trans-dec-2-enoyl-ACP:NAD+ oxidoreductase (A-specific) (EC 1.3.1.0), encoded by ACID_RS11020 and ACID_RS39890.
- Malonyl-acyl-carrierprotein- + 9-methyl-decanoyl-ACP -> CO2 + ACP + 11-methyl-3-oxo-dodecanoyl-ACP in the cytosol. 9-methyl-decanoyl-ACP:malonyl-[acyl-carrier-protein] C-acyltransferase (decarboxylating) (EC 2.3.1.0), encoded by ACID_RS03760 and ACID_RS09775 and ACID_RS37730 and ACID_RS18135 and ACID_RS36000 and ACID_RS08530 and ACID_RS10075 and ACID_RS05915.
- NADPH + H+ + 11-methyl-3-oxo-dodecanoyl-ACP <-> NADP + 11-methyl-3-hydroxy-dodecanoyl-ACP in the cytosol. 11-methyl-3-oxo-dodecanoyl-ACP:NADP+ oxidoreductase (EC 1.1.1.0), encoded by ACID_RS20140 and ACID_RS12480 and ACID_RS19850 and ACID_RS21720 and ACID_RS02750 and ACID_RS06920 and ACID_RS18545 and ACID_RS35355 and ACID_RS03795 and ACID_RS08870 and ACID_RS38695 and ACID_RS33620 and ACID_RS09105 and ACID_RS17380 and ACID_RS07035 and ACID_RS37735 and ACID_RS20230 and ACID_RS15395 and ACID_RS19875 and ACID_RS30990 and ACID_RS13785 and ACID_RS15355 and ACID_RS23185 and ACID_RS22850 and ACID_RS10105 and ACID_RS38160 and ACID_RS10540 and ACID_RS18685 and ACID_RS11935 and ACID_RS27975 and ACID_RS30210 and ACID_RS10095 and ACID_RS14670 and ACID_RS24290 and ACID_RS33585 and ACID_RS04995.
- 11-methyl-3-hydroxy-dodecanoyl-ACP -> H2O + 11-methyl-trans-dodec-2-enoyl-ACP in the cytosol. 11-methyl-3-hydroxy-dodecanoyl-ACP hydro-lyase (EC 4.2.1.0), no gene assigned.
- NADH + H+ + 11-methyl-trans-dodec-2-enoyl-ACP -> NAD + 11-methyl-dodecanoyl-ACP in the cytosol. 11-methyl-trans-dodec-2-enoyl-ACP:NAD+ oxidoreductase (A-specific) (EC 1.3.1.0), encoded by ACID_RS11020 and ACID_RS39890.
- Malonyl-acyl-carrierprotein- + 11-methyl-dodecanoyl-ACP -> CO2 + ACP + 13-methyl-3-oxo-tetra-decanoyl-ACP in the cytosol. 11-methyl-dodecanoyl-ACP:malonyl-[acyl-carrier-protein] C-acyltransferase (decarboxylating) (EC 2.3.1.0), encoded by ACID_RS09775 and ACID_RS37730 and ACID_RS18135 and ACID_RS36000 and ACID_RS05915 and ACID_RS08530 and ACID_RS10075 and ACID_RS03760.
- NADPH + H+ + 13-methyl-3-oxo-tetra-decanoyl-ACP <-> NADP + 13-methyl-3-hydroxy-tetra-decanoyl-ACP in the cytosol. 13-methyl-3-oxo-tetra-decanoyl-ACP:NADP+ oxidoreductase (EC 1.1.1.0), encoded by ACID_RS20140 and ACID_RS12480 and ACID_RS19850 and ACID_RS02750 and ACID_RS21720 and ACID_RS06920 and ACID_RS18545 and ACID_RS35355 and ACID_RS03795 and ACID_RS08870 and ACID_RS38695 and ACID_RS33620 and ACID_RS17380 and ACID_RS09105 and ACID_RS07035 and ACID_RS37735 and ACID_RS15395 and ACID_RS19875 and ACID_RS20230 and ACID_RS30990 and ACID_RS13785 and ACID_RS15355 and ACID_RS23185 and ACID_RS22850 and ACID_RS10105 and ACID_RS38160 and ACID_RS10540 and ACID_RS18685 and ACID_RS11935 and ACID_RS27975 and ACID_RS30210 and ACID_RS10095 and ACID_RS14670 and ACID_RS24290 and ACID_RS33585 and ACID_RS04995.
- 13-methyl-3-hydroxy-tetra-decanoyl-ACP -> H2O + 13-methyl-trans-tetra-dec-2-enoyl-ACP in the cytosol. 13-methyl-3-hydroxy-tetra-decanoyl-ACP hydro-lyase (EC 4.2.1.0), no gene assigned.
- NADH + H+ + 13-methyl-trans-tetra-dec-2-enoyl-ACP -> NAD + 13-methyl-tetra-decanoyl-ACP in the cytosol. 13-methyl-trans-tetra-dec-2-enoyl-ACP:NAD+ oxidoreductase (A-specific) (EC 1.3.1.0), encoded by ACID_RS11020 and ACID_RS39890.
- Malonyl-acyl-carrierprotein- + 13-methyl-tetra-decanoyl-ACP -> CO2 + ACP + 15-methyl-3-oxo-hexa-decanoyl-ACP in the cytosol. 13-methyl-tetra-decanoyl-ACP:malonyl-[acyl-carrier-protein] C-acyltransferase (decarboxylating) (EC 2.3.1.0), encoded by ACID_RS09775 and ACID_RS37730 and ACID_RS18135 and ACID_RS36000 and ACID_RS05915 and ACID_RS08530 and ACID_RS10075 and ACID_RS03760.
- NADPH + H+ + 15-methyl-3-oxo-hexa-decanoyl-ACP <-> NADP + 15-methyl-3-hydroxy-hexa-decanoyl-ACP in the cytosol. 15-methyl-3-oxo-hexa-decanoyl-ACP:NADP+ oxidoreductase (EC 1.1.1.0), encoded by ACID_RS20140 and ACID_RS12480 and ACID_RS19850 and ACID_RS21720 and ACID_RS02750 and ACID_RS06920 and ACID_RS18545 and ACID_RS35355 and ACID_RS03795 and ACID_RS08870 and ACID_RS38695 and ACID_RS33620 and ACID_RS09105 and ACID_RS17380 and ACID_RS07035 and ACID_RS37735 and ACID_RS20230 and ACID_RS15395 and ACID_RS19875 and ACID_RS30990 and ACID_RS13785 and ACID_RS15355 and ACID_RS23185 and ACID_RS22850 and ACID_RS10105 and ACID_RS38160 and ACID_RS10540 and ACID_RS18685 and ACID_RS11935 and ACID_RS27975 and ACID_RS30210 and ACID_RS10095 and ACID_RS14670 and ACID_RS24290 and ACID_RS33585 and ACID_RS04995.
- 15-methyl-3-hydroxy-hexa-decanoyl-ACP -> H2O + 15-methyl-trans-hexa-dec-2-enoyl-ACP in the cytosol. 15-methyl-3-hydroxy-hexa-decanoyl-ACP hydro-lyase (EC 4.2.1.0), no gene assigned.
- NADH + H+ + 15-methyl-trans-hexa-dec-2-enoyl-ACP -> NAD + 15-methyl-hexa-decanoyl-ACP in the cytosol. 15-methyl-trans-hexa-dec-2-enoyl-ACP:NAD+ oxidoreductase (A-specific) (EC 1.3.1.0), encoded by ACID_RS11020 and ACID_RS39890.
- NADPH + H+ + 4-methyl-3-oxo-pentanoyl-ACP <-> NADP + 4-methyl-3-hydroxy-pentanoyl-ACP in the cytosol. 4-methyl-3-oxo-pentanoyl-ACP:NADP+ oxidoreductase (EC 1.1.1.0), encoded by ACID_RS21720 and ACID_RS12480 and ACID_RS02750 and ACID_RS19850 and ACID_RS20140 and ACID_RS06920 and ACID_RS18545 and ACID_RS35355 and ACID_RS03795 and ACID_RS08870 and ACID_RS38695 and ACID_RS33620 and ACID_RS17380 and ACID_RS09105 and ACID_RS07035 and ACID_RS37735 and ACID_RS19875 and ACID_RS20230 and ACID_RS15395 and ACID_RS30990 and ACID_RS13785 and ACID_RS15355 and ACID_RS23185 and ACID_RS22850 and ACID_RS10105 and ACID_RS38160 and ACID_RS10540 and ACID_RS18685 and ACID_RS11935 and ACID_RS27975 and ACID_RS30210 and ACID_RS10095 and ACID_RS14670 and ACID_RS24290 and ACID_RS33585 and ACID_RS04995.
- NADPH + H+ + 4-methyl-3-oxo-hexanoyl-ACP <-> NADP + 4-methyl-3-hydroxy-hexanoyl-ACP in the cytosol. 4-methyl-3-oxo-hexanoyl-ACP:NADP+ oxidoreductase (EC 1.1.1.0), encoded by ACID_RS21720 and ACID_RS12480 and ACID_RS02750 and ACID_RS19850 and ACID_RS20140 and ACID_RS06920 and ACID_RS18545 and ACID_RS35355 and ACID_RS03795 and ACID_RS08870 and ACID_RS38695 and ACID_RS33620 and ACID_RS17380 and ACID_RS09105 and ACID_RS07035 and ACID_RS37735 and ACID_RS19875 and ACID_RS20230 and ACID_RS15395 and ACID_RS30990 and ACID_RS13785 and ACID_RS15355 and ACID_RS23185 and ACID_RS22850 and ACID_RS10105 and ACID_RS38160 and ACID_RS10540 and ACID_RS18685 and ACID_RS11935 and ACID_RS27975 and ACID_RS30210 and ACID_RS10095 and ACID_RS14670 and ACID_RS24290 and ACID_RS33585 and ACID_RS04995.
- 4-methyl-3-hydroxy-hexanoyl-ACP -> H2O + 4-methyl-trans-hex-2-enoyl-ACP in the cytosol. 4-methyl-3-hydroxy-hexanoyl-ACP hydro-lyase (EC 4.2.1.0), no gene assigned.
- NADH + H+ + 4-methyl-trans-hex-2-enoyl-ACP -> NAD + 4-methyl-hexanoyl-ACP in the cytosol. 4-methyl-trans-hex-2-enoyl-ACP:NAD+ oxidoreductase (A-specific) (EC 1.3.1.0), encoded by ACID_RS11020 and ACID_RS39890.
- Malonyl-acyl-carrierprotein- + 4-methyl-hexanoyl-ACP -> CO2 + ACP + 6-methyl-3-oxo-octanoyl-ACP in the cytosol. 4-methyl-hexanoyl-ACP:malonyl-[acyl-carrier-protein] C-acyltransferase (decarboxylating) (EC 2.3.1.0), encoded by ACID_RS09775 and ACID_RS37730 and ACID_RS18135 and ACID_RS36000 and ACID_RS05915 and ACID_RS08530 and ACID_RS10075 and ACID_RS03760.
- NADPH + H+ + 6-methyl-3-oxo-octanoyl-ACP <-> NADP + 6-methyl-3-hydroxy-octanoyl-ACP in the cytosol. 6-methyl-3-oxo-octanoyl-ACP:NADP+ oxidoreductase (EC 1.1.1.0), encoded by ACID_RS20140 and ACID_RS12480 and ACID_RS19850 and ACID_RS02750 and ACID_RS21720 and ACID_RS06920 and ACID_RS18545 and ACID_RS35355 and ACID_RS03795 and ACID_RS08870 and ACID_RS38695 and ACID_RS33620 and ACID_RS17380 and ACID_RS09105 and ACID_RS07035 and ACID_RS37735 and ACID_RS15395 and ACID_RS19875 and ACID_RS20230 and ACID_RS30990 and ACID_RS13785 and ACID_RS15355 and ACID_RS23185 and ACID_RS22850 and ACID_RS10105 and ACID_RS38160 and ACID_RS10540 and ACID_RS18685 and ACID_RS11935 and ACID_RS27975 and ACID_RS30210 and ACID_RS10095 and ACID_RS14670 and ACID_RS24290 and ACID_RS33585 and ACID_RS04995.
- 6-methyl-3-hydroxy-octanoyl-ACP -> H2O + 6-methyl-trans-oct-2-enoyl-ACP in the cytosol. 6-methyl-3-hydroxy-octanoyl-ACP hydro-lyase (EC 4.2.1.0), no gene assigned.
- NADH + H+ + 6-methyl-trans-oct-2-enoyl-ACP -> NAD + 6-methyl-octanoyl-ACP in the cytosol. 6-methyl-trans-oct-2-enoyl-ACP:NAD+ oxidoreductase (A-specific) (EC 1.3.1.0), encoded by ACID_RS11020 and ACID_RS39890.
- Malonyl-acyl-carrierprotein- + 6-methyl-octanoyl-ACP -> CO2 + ACP + 8-methyl-3-oxo-decanoyl-ACP in the cytosol. 6-methyl-octanoyl-ACP:malonyl-[acyl-carrier-protein] C-acyltransferase (decarboxylating) (EC 2.3.1.0), encoded by ACID_RS03760 and ACID_RS09775 and ACID_RS37730 and ACID_RS18135 and ACID_RS36000 and ACID_RS08530 and ACID_RS10075 and ACID_RS05915.
- NADPH + H+ + 8-methyl-3-oxo-decanoyl-ACP <-> NADP + 8-methyl-3-hydroxy-decanoyl-ACP in the cytosol. 8-methyl-3-oxo-decanoyl-ACP:NADP+ oxidoreductase (EC 1.1.1.0), encoded by ACID_RS21720 and ACID_RS12480 and ACID_RS02750 and ACID_RS20140 and ACID_RS19850 and ACID_RS06920 and ACID_RS18545 and ACID_RS35355 and ACID_RS03795 and ACID_RS08870 and ACID_RS38695 and ACID_RS33620 and ACID_RS17380 and ACID_RS09105 and ACID_RS07035 and ACID_RS37735 and ACID_RS19875 and ACID_RS20230 and ACID_RS15395 and ACID_RS30990 and ACID_RS13785 and ACID_RS15355 and ACID_RS23185 and ACID_RS22850 and ACID_RS10105 and ACID_RS38160 and ACID_RS10540 and ACID_RS18685 and ACID_RS11935 and ACID_RS27975 and ACID_RS30210 and ACID_RS10095 and ACID_RS14670 and ACID_RS24290 and ACID_RS33585 and ACID_RS04995.
- 8-methyl-3-hydroxy-decanoyl-ACP -> H2O + 8-methyl-trans-dec-2-enoyl-ACP in the cytosol. 8-methyl-3-hydroxy-decanoyl-ACP hydro-lyase (EC 4.2.1.0), no gene assigned.
- NADH + H+ + 8-methyl-trans-dec-2-enoyl-ACP -> NAD + 8-methyl-decanoyl-ACP in the cytosol. 8-methyl-trans-dec-2-enoyl-ACP:NAD+ oxidoreductase (A-specific) (EC 1.3.1.0), encoded by ACID_RS11020 and ACID_RS39890.
- Malonyl-acyl-carrierprotein- + 8-methyl-decanoyl-ACP -> CO2 + ACP + 10-methyl-3-oxo-dodecanoyl-ACP in the cytosol. 8-methyl-decanoyl-ACP:malonyl-[acyl-carrier-protein] C-acyltransferase (decarboxylating) (EC 2.3.1.0), encoded by ACID_RS03760 and ACID_RS09775 and ACID_RS37730 and ACID_RS18135 and ACID_RS36000 and ACID_RS08530 and ACID_RS10075 and ACID_RS05915.
- NADPH + H+ + 10-methyl-3-oxo-dodecanoyl-ACP <-> NADP + 10-methyl-3-hydroxy-dodecanoyl-ACP in the cytosol. 10-methyl-3-oxo-dodecanoyl-ACP:NADP+ oxidoreductase (EC 1.1.1.0), encoded by ACID_RS21720 and ACID_RS12480 and ACID_RS02750 and ACID_RS20140 and ACID_RS19850 and ACID_RS06920 and ACID_RS18545 and ACID_RS35355 and ACID_RS03795 and ACID_RS08870 and ACID_RS38695 and ACID_RS33620 and ACID_RS09105 and ACID_RS17380 and ACID_RS07035 and ACID_RS37735 and ACID_RS20230 and ACID_RS19875 and ACID_RS15395 and ACID_RS30990 and ACID_RS13785 and ACID_RS15355 and ACID_RS23185 and ACID_RS22850 and ACID_RS10105 and ACID_RS38160 and ACID_RS10540 and ACID_RS18685 and ACID_RS11935 and ACID_RS27975 and ACID_RS30210 and ACID_RS10095 and ACID_RS14670 and ACID_RS24290 and ACID_RS33585 and ACID_RS04995.
- 10-methyl-3-hydroxy-dodecanoyl-ACP -> H2O + 10-methyl-trans-dodec-2-enoyl-ACP in the cytosol. 10-methyl-3-hydroxy-dodecanoyl-ACP hydro-lyase (EC 4.2.1.0), no gene assigned.
- NADH + H+ + 10-methyl-trans-dodec-2-enoyl-ACP -> NAD + 10-methyl-dodecanoyl-ACP in the cytosol. 10-methyl-trans-dodec-2-enoyl-ACP:NAD+ oxidoreductase (A-specific) (EC 1.3.1.0), encoded by ACID_RS11020 and ACID_RS39890.
- Malonyl-acyl-carrierprotein- + 10-methyl-dodecanoyl-ACP -> CO2 + ACP + 12-methyl-3-oxo-tetra-decanoyl-ACP in the cytosol. 10-methyl-dodecanoyl-ACP:malonyl-[acyl-carrier-protein] C-acyltransferase (decarboxylating) (EC 2.3.1.0), encoded by ACID_RS03760 and ACID_RS37730 and ACID_RS18135 and ACID_RS36000 and ACID_RS05915 and ACID_RS08530 and ACID_RS10075 and ACID_RS09775.
- NADPH + H+ + 12-methyl-3-oxo-tetra-decanoyl-ACP <-> NADP + 12-methyl-3-hydroxy-tetra-decanoyl-ACP in the cytosol. 12-methyl-3-oxo-tetra-decanoyl-ACP:NADP+ oxidoreductase (EC 1.1.1.0), encoded by ACID_RS20140 and ACID_RS12480 and ACID_RS19850 and ACID_RS21720 and ACID_RS02750 and ACID_RS06920 and ACID_RS18545 and ACID_RS35355 and ACID_RS03795 and ACID_RS08870 and ACID_RS38695 and ACID_RS33620 and ACID_RS09105 and ACID_RS17380 and ACID_RS07035 and ACID_RS37735 and ACID_RS20230 and ACID_RS15395 and ACID_RS19875 and ACID_RS30990 and ACID_RS13785 and ACID_RS15355 and ACID_RS23185 and ACID_RS22850 and ACID_RS10105 and ACID_RS38160 and ACID_RS10540 and ACID_RS18685 and ACID_RS11935 and ACID_RS27975 and ACID_RS30210 and ACID_RS10095 and ACID_RS14670 and ACID_RS24290 and ACID_RS33585 and ACID_RS04995.
- 12-methyl-3-hydroxy-tetra-decanoyl-ACP -> H2O + 12-methyl-trans-tetra-dec-2-enoyl-ACP in the cytosol. 12-methyl-3-hydroxy-tetra-decanoyl-ACP hydro-lyase (EC 4.2.1.0), no gene assigned.
- NADH + H+ + 12-methyl-trans-tetra-dec-2-enoyl-ACP -> NAD + 12-methyl-tetra-decanoyl-ACP in the cytosol. 12-methyl-trans-tetra-dec-2-enoyl-ACP:NAD+ oxidoreductase (A-specific) (EC 1.3.1.0), encoded by ACID_RS11020 and ACID_RS39890.
- Malonyl-acyl-carrierprotein- + 12-methyl-tetra-decanoyl-ACP -> CO2 + ACP + 14-methyl-3-oxo-hexa-decanoyl-ACP in the cytosol. 12-methyl-tetra-decanoyl-ACP:malonyl-[acyl-carrier-protein] C-acyltransferase (decarboxylating) (EC 2.3.1.0), encoded by ACID_RS03760 and ACID_RS09775 and ACID_RS37730 and ACID_RS18135 and ACID_RS36000 and ACID_RS08530 and ACID_RS10075 and ACID_RS05915.